# Pavir.1KG020700 targets (part 8 of 12)

Organism: Panicum virgatum
Source: PlantRegMap

Genes with the motif in their promoter, continued:
Pavir.6KG310100, Pavir.6KG310900, Pavir.6KG311600, Pavir.6KG312000, Pavir.6KG312800, Pavir.6KG314100, Pavir.6KG314300, Pavir.6KG314800, Pavir.6KG317100, Pavir.6KG317200, Pavir.6KG317400, Pavir.6KG320100, Pavir.6KG320200, Pavir.6KG321000, Pavir.6KG321200, Pavir.6KG321300, Pavir.6KG322100, Pavir.6KG322500, Pavir.6KG322600, Pavir.6KG322900, Pavir.6KG323900, Pavir.6KG324400, Pavir.6KG324800, Pavir.6KG324900, Pavir.6KG325000,
Pavir.6KG325400, Pavir.6KG325600, Pavir.6KG326100, Pavir.6KG329000, Pavir.6KG331000, Pavir.6KG331400, Pavir.6KG332200, Pavir.6KG332300, Pavir.6KG332600, Pavir.6KG333900, Pavir.6KG334000, Pavir.6KG334700, Pavir.6KG335300, Pavir.6KG335400, Pavir.6KG335700, Pavir.6KG336500, Pavir.6KG337000, Pavir.6KG337200, Pavir.6KG338400, Pavir.6KG338500, Pavir.6KG338900, Pavir.6KG341200, Pavir.6KG341400, Pavir.6KG342400, Pavir.6KG342700,
Pavir.6KG342800, Pavir.6KG344100, Pavir.6KG344700, Pavir.6KG344900, Pavir.6KG345000, Pavir.6KG345400, Pavir.6KG346600, Pavir.6KG347900, Pavir.6KG348800, Pavir.6KG349600, Pavir.6KG351300, Pavir.6KG351600, Pavir.6KG352300, Pavir.6KG352600, Pavir.6KG352700, Pavir.6KG352900, Pavir.6KG353100, Pavir.6KG353500, Pavir.6KG354200, Pavir.6KG355200, Pavir.6KG355400, Pavir.6KG356000, Pavir.6KG356200, Pavir.6KG359100, Pavir.6KG359200,
Pavir.6KG359300, Pavir.6KG359900, Pavir.6KG360000, Pavir.6KG360400, Pavir.6KG361400, Pavir.6KG362000, Pavir.6KG362800, Pavir.6KG362900, Pavir.6KG363000, Pavir.6KG363100, Pavir.6KG363800, Pavir.6KG364400, Pavir.6KG364500, Pavir.6KG365300, Pavir.6KG365700, Pavir.6KG366800, Pavir.6KG366900, Pavir.6KG367400, Pavir.6KG368200, Pavir.6KG368500, Pavir.6KG370800, Pavir.6KG371000, Pavir.6KG371200, Pavir.6KG372300, Pavir.6KG372400,
Pavir.6KG373500, Pavir.6KG374500, Pavir.6KG375600, Pavir.6KG375700, Pavir.6KG376100, Pavir.6KG376700, Pavir.6KG376800, Pavir.6KG376900, Pavir.6KG378400, Pavir.6KG378700, Pavir.6KG378800, Pavir.6KG378900, Pavir.6KG379800, Pavir.6KG379900, Pavir.6KG380000, Pavir.6KG380100, Pavir.6KG380300, Pavir.6KG380600, Pavir.6KG380700, Pavir.6KG381500, Pavir.6KG381600, Pavir.6KG382100, Pavir.6KG382300, Pavir.6KG382700, Pavir.6KG382900,
Pavir.6KG383100, Pavir.6KG384000, Pavir.6KG384100, Pavir.6KG384200, Pavir.6KG384300, Pavir.6KG385100, Pavir.6KG385600, Pavir.6KG386300, Pavir.6KG386400, Pavir.6KG386600, Pavir.6KG390700, Pavir.6KG391600, Pavir.6KG392200, Pavir.6KG392300, Pavir.6KG392400, Pavir.6KG393100, Pavir.6KG393500, Pavir.6KG393600, Pavir.6KG394000, Pavir.6KG394400, Pavir.6KG395000, Pavir.6KG395700, Pavir.6KG396100, Pavir.6KG396700, Pavir.6KG397000,
Pavir.6KG397500, Pavir.6KG397600, Pavir.6KG398700, Pavir.6KG399000, Pavir.6KG399300, Pavir.6KG399600, Pavir.6KG400500, Pavir.6KG400600, Pavir.6KG401000, Pavir.6KG401500, Pavir.6KG402000, Pavir.6KG402100, Pavir.6KG402200, Pavir.6KG402400, Pavir.6KG402800, Pavir.6KG403100, Pavir.6KG403400, Pavir.6KG403500, Pavir.6KG403700, Pavir.6KG403800, Pavir.6KG405400, Pavir.6KG405800, Pavir.6KG406000, Pavir.6KG406900, Pavir.6KG408200,
Pavir.6KG408500, Pavir.6KG408700, Pavir.6KG408800, Pavir.6KG409300, Pavir.6KG409400, Pavir.6KG409600, Pavir.6KG409900, Pavir.6KG410400, Pavir.6KG411000, Pavir.6KG411700, Pavir.6KG412100, Pavir.6KG413200, Pavir.6KG413900, Pavir.6KG415100, Pavir.6KG415200, Pavir.6KG415300, Pavir.6KG416000, Pavir.6KG416200, Pavir.6KG416300, Pavir.6KG416400, Pavir.6KG417100, Pavir.6NG000200, Pavir.6NG000500, Pavir.6NG000700, Pavir.6NG001000,
Pavir.6NG001100, Pavir.6NG001400, Pavir.6NG002400, Pavir.6NG003400, Pavir.6NG003500, Pavir.6NG003600, Pavir.6NG004200, Pavir.6NG004300, Pavir.6NG004900, Pavir.6NG005600, Pavir.6NG005800, Pavir.6NG006100, Pavir.6NG006400, Pavir.6NG006600, Pavir.6NG007300, Pavir.6NG008300, Pavir.6NG008600, Pavir.6NG008700, Pavir.6NG009300, Pavir.6NG009500, Pavir.6NG010400, Pavir.6NG010600, Pavir.6NG011400, Pavir.6NG011600, Pavir.6NG012700,
Pavir.6NG013200, Pavir.6NG013300, Pavir.6NG014500, Pavir.6NG014800, Pavir.6NG016100, Pavir.6NG016400, Pavir.6NG016900, Pavir.6NG018900, Pavir.6NG019100, Pavir.6NG019700, Pavir.6NG019800, Pavir.6NG020200, Pavir.6NG021400, Pavir.6NG021700, Pavir.6NG023100, Pavir.6NG023200, Pavir.6NG023400, Pavir.6NG023500, Pavir.6NG023700, Pavir.6NG023900, Pavir.6NG024000, Pavir.6NG024400, Pavir.6NG024600, Pavir.6NG025300, Pavir.6NG025400,
Pavir.6NG025500, Pavir.6NG025700, Pavir.6NG028100, Pavir.6NG028200, Pavir.6NG028300, Pavir.6NG029200, Pavir.6NG030100, Pavir.6NG030400, Pavir.6NG030500, Pavir.6NG030600, Pavir.6NG030900, Pavir.6NG031700, Pavir.6NG032700, Pavir.6NG032800, Pavir.6NG033000, Pavir.6NG033600, Pavir.6NG034000, Pavir.6NG034500, Pavir.6NG034800, Pavir.6NG035800, Pavir.6NG035900, Pavir.6NG038200, Pavir.6NG038700, Pavir.6NG039200, Pavir.6NG039600,
Pavir.6NG039800, Pavir.6NG040000, Pavir.6NG040300, Pavir.6NG040700, Pavir.6NG041800, Pavir.6NG042000, Pavir.6NG042500, Pavir.6NG042900, Pavir.6NG043500, Pavir.6NG044500, Pavir.6NG045400, Pavir.6NG046300, Pavir.6NG046400, Pavir.6NG046500, Pavir.6NG046700, Pavir.6NG046800, Pavir.6NG047700, Pavir.6NG048600, Pavir.6NG049100, Pavir.6NG050000, Pavir.6NG050200, Pavir.6NG051200, Pavir.6NG051800, Pavir.6NG052100, Pavir.6NG052300,
Pavir.6NG052500, Pavir.6NG052600, Pavir.6NG052700, Pavir.6NG053900, Pavir.6NG055300, Pavir.6NG055700, Pavir.6NG056000, Pavir.6NG057200, Pavir.6NG057400, Pavir.6NG058400, Pavir.6NG058500, Pavir.6NG058700, Pavir.6NG058800, Pavir.6NG059000, Pavir.6NG059400, Pavir.6NG059700, Pavir.6NG059900, Pavir.6NG061100, Pavir.6NG061400, Pavir.6NG061500, Pavir.6NG061700, Pavir.6NG061900, Pavir.6NG062100, Pavir.6NG062400, Pavir.6NG063200,
Pavir.6NG063500, Pavir.6NG063900, Pavir.6NG064700, Pavir.6NG064900, Pavir.6NG065300, Pavir.6NG065800, Pavir.6NG066300, Pavir.6NG066400, Pavir.6NG066700, Pavir.6NG067400, Pavir.6NG070100, Pavir.6NG070500, Pavir.6NG071300, Pavir.6NG071500, Pavir.6NG071600, Pavir.6NG071900, Pavir.6NG072000, Pavir.6NG072400, Pavir.6NG072500, Pavir.6NG072700, Pavir.6NG073100, Pavir.6NG073500, Pavir.6NG073700, Pavir.6NG074400, Pavir.6NG075400,
Pavir.6NG075600, Pavir.6NG076300, Pavir.6NG076400, Pavir.6NG076500, Pavir.6NG078400, Pavir.6NG078600, Pavir.6NG078700, Pavir.6NG078900, Pavir.6NG079200, Pavir.6NG079400, Pavir.6NG079500, Pavir.6NG079800, Pavir.6NG079900, Pavir.6NG081800, Pavir.6NG083000, Pavir.6NG083100, Pavir.6NG083300, Pavir.6NG084200, Pavir.6NG084300, Pavir.6NG084800, Pavir.6NG085100, Pavir.6NG085300, Pavir.6NG085600, Pavir.6NG085800, Pavir.6NG086400,
Pavir.6NG086500, Pavir.6NG086600, Pavir.6NG086800, Pavir.6NG087000, Pavir.6NG087200, Pavir.6NG087400, Pavir.6NG087700, Pavir.6NG088200, Pavir.6NG088500, Pavir.6NG088600, Pavir.6NG088900, Pavir.6NG089400, Pavir.6NG089700, Pavir.6NG090000, Pavir.6NG090200, Pavir.6NG091000, Pavir.6NG091200, Pavir.6NG092100, Pavir.6NG092200, Pavir.6NG094700, Pavir.6NG095500, Pavir.6NG096900, Pavir.6NG097100, Pavir.6NG097500, Pavir.6NG097800,
Pavir.6NG098700, Pavir.6NG099100, Pavir.6NG099400, Pavir.6NG099500, Pavir.6NG099700, Pavir.6NG100000, Pavir.6NG100200, Pavir.6NG101000, Pavir.6NG101200, Pavir.6NG102900, Pavir.6NG103200, Pavir.6NG103600, Pavir.6NG103700, Pavir.6NG104500, Pavir.6NG104900, Pavir.6NG105200, Pavir.6NG105600, Pavir.6NG106600, Pavir.6NG106700, Pavir.6NG107000, Pavir.6NG107300, Pavir.6NG107800, Pavir.6NG108800, Pavir.6NG109200, Pavir.6NG109900,
Pavir.6NG110500, Pavir.6NG110600, Pavir.6NG111000, Pavir.6NG113900, Pavir.6NG114000, Pavir.6NG114300, Pavir.6NG114700, Pavir.6NG115100, Pavir.6NG115700, Pavir.6NG116000, Pavir.6NG116300, Pavir.6NG116700, Pavir.6NG118000, Pavir.6NG118900, Pavir.6NG119100, Pavir.6NG119200, Pavir.6NG119700, Pavir.6NG121000, Pavir.6NG121200, Pavir.6NG121400, Pavir.6NG121700, Pavir.6NG121800, Pavir.6NG122000, Pavir.6NG122100, Pavir.6NG122400,
Pavir.6NG122800, Pavir.6NG122900, Pavir.6NG124600, Pavir.6NG125600, Pavir.6NG126700, Pavir.6NG126800, Pavir.6NG128200, Pavir.6NG128500, Pavir.6NG128800, Pavir.6NG128900, Pavir.6NG129200, Pavir.6NG129600, Pavir.6NG130000, Pavir.6NG130800, Pavir.6NG131500, Pavir.6NG132400, Pavir.6NG132600, Pavir.6NG133200, Pavir.6NG133400, Pavir.6NG133900, Pavir.6NG134400, Pavir.6NG135900, Pavir.6NG136800, Pavir.6NG137700, Pavir.6NG139000,
Pavir.6NG139200, Pavir.6NG139500, Pavir.6NG139900, Pavir.6NG140700, Pavir.6NG140900, Pavir.6NG141200, Pavir.6NG142100, Pavir.6NG142600, Pavir.6NG143000, Pavir.6NG143300, Pavir.6NG143400, Pavir.6NG143600, Pavir.6NG144200, Pavir.6NG144300, Pavir.6NG144400, Pavir.6NG144700, Pavir.6NG145500, Pavir.6NG146300, Pavir.6NG146900, Pavir.6NG147500, Pavir.6NG147600, Pavir.6NG147700, Pavir.6NG148200, Pavir.6NG148500, Pavir.6NG149500,
Pavir.6NG149600, Pavir.6NG150100, Pavir.6NG150200, Pavir.6NG150800, Pavir.6NG152000, Pavir.6NG153700, Pavir.6NG154000, Pavir.6NG154100, Pavir.6NG154200, Pavir.6NG155400, Pavir.6NG155600, Pavir.6NG156300, Pavir.6NG156400, Pavir.6NG157000, Pavir.6NG158000, Pavir.6NG158500, Pavir.6NG159300, Pavir.6NG160100, Pavir.6NG160400, Pavir.6NG162600, Pavir.6NG163000, Pavir.6NG163300, Pavir.6NG163500, Pavir.6NG164300, Pavir.6NG164500,
Pavir.6NG164800, Pavir.6NG164900, Pavir.6NG165900, Pavir.6NG167800, Pavir.6NG168400, Pavir.6NG168500, Pavir.6NG168600, Pavir.6NG168800, Pavir.6NG168900, Pavir.6NG169400, Pavir.6NG170700, Pavir.6NG170900, Pavir.6NG173500, Pavir.6NG174000, Pavir.6NG174300, Pavir.6NG174400, Pavir.6NG175300, Pavir.6NG176100, Pavir.6NG177100, Pavir.6NG177800, Pavir.6NG178300, Pavir.6NG179000, Pavir.6NG179200, Pavir.6NG179700, Pavir.6NG179900,
Pavir.6NG180100, Pavir.6NG181300, Pavir.6NG181400, Pavir.6NG181500, Pavir.6NG182500, Pavir.6NG184100, Pavir.6NG184600, Pavir.6NG185600, Pavir.6NG185800, Pavir.6NG185900, Pavir.6NG187000, Pavir.6NG187100, Pavir.6NG187200, Pavir.6NG187600, Pavir.6NG188700, Pavir.6NG189000, Pavir.6NG189100, Pavir.6NG189700, Pavir.6NG189800, Pavir.6NG189900, Pavir.6NG190000, Pavir.6NG190100, Pavir.6NG190200, Pavir.6NG190800, Pavir.6NG194500,
Pavir.6NG195000, Pavir.6NG195500, Pavir.6NG196400, Pavir.6NG196500, Pavir.6NG196600, Pavir.6NG197700, Pavir.6NG197800, Pavir.6NG198900, Pavir.6NG199000, Pavir.6NG200700, Pavir.6NG200800, Pavir.6NG201300, Pavir.6NG201500, Pavir.6NG202100, Pavir.6NG202300, Pavir.6NG202500, Pavir.6NG202900, Pavir.6NG203600, Pavir.6NG204200, Pavir.6NG204400, Pavir.6NG205000, Pavir.6NG205200, Pavir.6NG205500, Pavir.6NG205800, Pavir.6NG206700,
Pavir.6NG206800, Pavir.6NG207500, Pavir.6NG208100, Pavir.6NG209700, Pavir.6NG211100, Pavir.6NG211400, Pavir.6NG211500, Pavir.6NG211900, Pavir.6NG213100, Pavir.6NG213200, Pavir.6NG214000, Pavir.6NG214700, Pavir.6NG215800, Pavir.6NG217500, Pavir.6NG218300, Pavir.6NG218800, Pavir.6NG219000, Pavir.6NG219100, Pavir.6NG220100, Pavir.6NG220300, Pavir.6NG220600, Pavir.6NG220900, Pavir.6NG221700, Pavir.6NG223200, Pavir.6NG223500,
Pavir.6NG223600, Pavir.6NG224200, Pavir.6NG225200, Pavir.6NG225300, Pavir.6NG225900, Pavir.6NG226100, Pavir.6NG226400, Pavir.6NG226600, Pavir.6NG227000, Pavir.6NG227100, Pavir.6NG227200, Pavir.6NG227800, Pavir.6NG228100, Pavir.6NG229200, Pavir.6NG229300, Pavir.6NG229400, Pavir.6NG230600, Pavir.6NG231400, Pavir.6NG231600, Pavir.6NG232000, Pavir.6NG232300, Pavir.6NG232700, Pavir.6NG233300, Pavir.6NG233400, Pavir.6NG233800,
Pavir.6NG235200, Pavir.6NG236000, Pavir.6NG236300, Pavir.6NG237000, Pavir.6NG238300, Pavir.6NG238600, Pavir.6NG239400, Pavir.6NG240100, Pavir.6NG240300, Pavir.6NG241000, Pavir.6NG241500, Pavir.6NG241600, Pavir.6NG241900, Pavir.6NG242000, Pavir.6NG242100, Pavir.6NG243300, Pavir.6NG243800, Pavir.6NG244100, Pavir.6NG245300, Pavir.6NG246400, Pavir.6NG247400, Pavir.6NG247500, Pavir.6NG247600, Pavir.6NG249800, Pavir.6NG251200,
Pavir.6NG251600, Pavir.6NG251700, Pavir.6NG251900, Pavir.6NG252800, Pavir.6NG253200, Pavir.6NG253300, Pavir.6NG254200, Pavir.6NG255100, Pavir.6NG255500, Pavir.6NG256000, Pavir.6NG256600, Pavir.6NG257500, Pavir.6NG257700, Pavir.6NG257800, Pavir.6NG258000, Pavir.6NG258900, Pavir.6NG259000, Pavir.6NG259400, Pavir.6NG261500, Pavir.6NG262800, Pavir.6NG263300, Pavir.6NG265000, Pavir.6NG265400, Pavir.6NG265500, Pavir.6NG266400,
Pavir.6NG267000, Pavir.6NG267200, Pavir.6NG268300, Pavir.6NG270500, Pavir.6NG270700, Pavir.6NG270800, Pavir.6NG271000, Pavir.6NG271300, Pavir.6NG271500, Pavir.6NG272800, Pavir.6NG273200, Pavir.6NG273700, Pavir.6NG274200, Pavir.6NG274800, Pavir.6NG276900, Pavir.6NG278100, Pavir.6NG278500, Pavir.6NG278600, Pavir.6NG279000, Pavir.6NG280100, Pavir.6NG280700, Pavir.6NG283600, Pavir.6NG284200, Pavir.6NG285400, Pavir.6NG288100,
Pavir.6NG289400, Pavir.6NG290000, Pavir.6NG290100, Pavir.6NG291400, Pavir.6NG292100, Pavir.6NG293000, Pavir.6NG293300, Pavir.6NG293400, Pavir.6NG293700, Pavir.6NG293900, Pavir.6NG294000, Pavir.6NG294500, Pavir.6NG294700, Pavir.6NG295000, Pavir.6NG295100, Pavir.6NG295500, Pavir.6NG297300, Pavir.6NG297500, Pavir.6NG297600, Pavir.6NG298000, Pavir.6NG298300, Pavir.6NG298500, Pavir.6NG298800, Pavir.6NG299200, Pavir.6NG299500,
Pavir.6NG300400, Pavir.6NG300800, Pavir.6NG300900, Pavir.6NG302000, Pavir.6NG302100, Pavir.6NG302200, Pavir.6NG302400, Pavir.6NG303000, Pavir.6NG304100, Pavir.6NG304700, Pavir.6NG305100, Pavir.6NG305300, Pavir.6NG305600, Pavir.6NG306600, Pavir.6NG307200, Pavir.6NG307800, Pavir.6NG308100, Pavir.6NG308300, Pavir.6NG308400, Pavir.6NG308600, Pavir.6NG309500, Pavir.6NG309900, Pavir.6NG310200, Pavir.6NG310400, Pavir.6NG311700,
Pavir.6NG311800, Pavir.6NG312200, Pavir.6NG314000, Pavir.6NG314300, Pavir.6NG314400, Pavir.6NG315100, Pavir.6NG315300, Pavir.6NG315400, Pavir.6NG316100, Pavir.6NG316300, Pavir.6NG316400, Pavir.6NG316500, Pavir.6NG316600, Pavir.6NG316900, Pavir.6NG317000, Pavir.6NG317200, Pavir.6NG317800, Pavir.6NG317900, Pavir.6NG318100, Pavir.6NG319000, Pavir.6NG319400, Pavir.6NG320300, Pavir.6NG320400, Pavir.6NG321500, Pavir.6NG322400,
Pavir.6NG322900, Pavir.6NG323200, Pavir.6NG323300, Pavir.6NG323600, Pavir.6NG324500, Pavir.6NG325900, Pavir.6NG326500, Pavir.6NG326900, Pavir.6NG328200, Pavir.6NG329000, Pavir.6NG329200, Pavir.6NG329400, Pavir.6NG330100, Pavir.6NG330800, Pavir.6NG331300, Pavir.6NG331600, Pavir.6NG332200, Pavir.6NG332700, Pavir.6NG332800, Pavir.6NG333500, Pavir.6NG333800, Pavir.6NG334400, Pavir.6NG334500, Pavir.6NG334600, Pavir.6NG334800,
Pavir.6NG335000, Pavir.6NG335700, Pavir.6NG336100, Pavir.6NG336300, Pavir.6NG336500, Pavir.6NG336600, Pavir.6NG336800, Pavir.6NG337500, Pavir.6NG339700, Pavir.6NG340600, Pavir.6NG341700, Pavir.6NG341900, Pavir.6NG342100, Pavir.6NG342300, Pavir.6NG342900, Pavir.6NG344000, Pavir.6NG344100, Pavir.6NG344300, Pavir.6NG345900, Pavir.6NG346100, Pavir.6NG346200, Pavir.6NG346300, Pavir.6NG346400, Pavir.6NG346500, Pavir.6NG347200,
Pavir.6NG347800, Pavir.6NG348200, Pavir.6NG349100, Pavir.6NG349200, Pavir.6NG349300, Pavir.6NG349400, Pavir.6NG349700, Pavir.6NG350100, Pavir.6NG350700, Pavir.6NG350800, Pavir.6NG351900, Pavir.6NG352200, Pavir.6NG354000, Pavir.6NG354500, Pavir.6NG355200, Pavir.6NG356000, Pavir.6NG356100, Pavir.6NG357500, Pavir.6NG357800, Pavir.6NG358000, Pavir.6NG358200, Pavir.6NG358400, Pavir.6NG359500, Pavir.6NG360800, Pavir.6NG362400,
Pavir.6NG362800, Pavir.6NG362900, Pavir.6NG363300, Pavir.6NG363700, Pavir.6NG364800, Pavir.6NG365000, Pavir.6NG365200, Pavir.6NG365300, Pavir.6NG365500, Pavir.6NG365600, Pavir.6NG366100, Pavir.6NG366300, Pavir.6NG366500, Pavir.6NG367700, Pavir.6NG368600, Pavir.6NG369200, Pavir.6NG369300, Pavir.6NG372000, Pavir.7KG000800, Pavir.7KG000900, Pavir.7KG001400, Pavir.7KG002100, Pavir.7KG002200, Pavir.7KG002500, Pavir.7KG003000,
Pavir.7KG003300, Pavir.7KG004000, Pavir.7KG004400, Pavir.7KG004500, Pavir.7KG005200, Pavir.7KG005600, Pavir.7KG006800, Pavir.7KG006900, Pavir.7KG007000, Pavir.7KG007400, Pavir.7KG007800, Pavir.7KG008200, Pavir.7KG008600, Pavir.7KG009500, Pavir.7KG009900, Pavir.7KG010500, Pavir.7KG011400, Pavir.7KG011600, Pavir.7KG011700, Pavir.7KG012600, Pavir.7KG013300, Pavir.7KG014300, Pavir.7KG014400, Pavir.7KG014500, Pavir.7KG014700,
Pavir.7KG014900, Pavir.7KG015100, Pavir.7KG016200, Pavir.7KG016300, Pavir.7KG016700, Pavir.7KG017200, Pavir.7KG018700, Pavir.7KG018800, Pavir.7KG020300, Pavir.7KG021100, Pavir.7KG022000, Pavir.7KG022600, Pavir.7KG022700, Pavir.7KG024400, Pavir.7KG024500, Pavir.7KG024900, Pavir.7KG025500, Pavir.7KG026000, Pavir.7KG026100, Pavir.7KG027200, Pavir.7KG027500, Pavir.7KG032900, Pavir.7KG033100, Pavir.7KG033300, Pavir.7KG033600,
Pavir.7KG034100, Pavir.7KG035700, Pavir.7KG035800, Pavir.7KG036100, Pavir.7KG037600, Pavir.7KG038600, Pavir.7KG038700, Pavir.7KG039500, Pavir.7KG039800, Pavir.7KG040200, Pavir.7KG041200, Pavir.7KG041300, Pavir.7KG041400, Pavir.7KG041800, Pavir.7KG041900, Pavir.7KG042000, Pavir.7KG043000, Pavir.7KG043100, Pavir.7KG043800, Pavir.7KG044000, Pavir.7KG044200, Pavir.7KG044700, Pavir.7KG045000, Pavir.7KG045100, Pavir.7KG045300,
Pavir.7KG046500, Pavir.7KG046800, Pavir.7KG047000, Pavir.7KG047100, Pavir.7KG049100, Pavir.7KG049500, Pavir.7KG049900, Pavir.7KG050700, Pavir.7KG051300, Pavir.7KG052200, Pavir.7KG052700, Pavir.7KG053300, Pavir.7KG054300, Pavir.7KG054700, Pavir.7KG055100, Pavir.7KG056000, Pavir.7KG056100, Pavir.7KG056800, Pavir.7KG058500, Pavir.7KG059300, Pavir.7KG059700, Pavir.7KG062400, Pavir.7KG062700, Pavir.7KG062900, Pavir.7KG063600,
Pavir.7KG063900, Pavir.7KG064900, Pavir.7KG065100, Pavir.7KG065200, Pavir.7KG066300, Pavir.7KG067200, Pavir.7KG067400, Pavir.7KG067600, Pavir.7KG067900, Pavir.7KG068400, Pavir.7KG068600, Pavir.7KG068700, Pavir.7KG069200, Pavir.7KG069300, Pavir.7KG069700, Pavir.7KG070200, Pavir.7KG070300, Pavir.7KG072100, Pavir.7KG072200, Pavir.7KG072300, Pavir.7KG072400, Pavir.7KG072500, Pavir.7KG072900, Pavir.7KG074100, Pavir.7KG074200,
Pavir.7KG075300, Pavir.7KG076800, Pavir.7KG077100, Pavir.7KG079800, Pavir.7KG080300, Pavir.7KG081500, Pavir.7KG081900, Pavir.7KG082000, Pavir.7KG082400, Pavir.7KG082900, Pavir.7KG083500, Pavir.7KG083700, Pavir.7KG084700, Pavir.7KG084800, Pavir.7KG085400, Pavir.7KG085700, Pavir.7KG086500, Pavir.7KG088800, Pavir.7KG088900, Pavir.7KG089100, Pavir.7KG089900, Pavir.7KG090400, Pavir.7KG091100, Pavir.7KG091900, Pavir.7KG092100,
Pavir.7KG093900, Pavir.7KG095000, Pavir.7KG096000, Pavir.7KG096300, Pavir.7KG097000, Pavir.7KG098000, Pavir.7KG098100, Pavir.7KG099200, Pavir.7KG099900, Pavir.7KG103000, Pavir.7KG103100, Pavir.7KG103500, Pavir.7KG103900, Pavir.7KG104200, Pavir.7KG104300, Pavir.7KG104900, Pavir.7KG106400, Pavir.7KG109800, Pavir.7KG110700, Pavir.7KG111000, Pavir.7KG111100, Pavir.7KG111600, Pavir.7KG111800, Pavir.7KG112200, Pavir.7KG112400,
Pavir.7KG112900, Pavir.7KG113200, Pavir.7KG113400, Pavir.7KG113600, Pavir.7KG113900, Pavir.7KG114700, Pavir.7KG116300, Pavir.7KG117900, Pavir.7KG118400, Pavir.7KG118700, Pavir.7KG118800, Pavir.7KG119200, Pavir.7KG119300, Pavir.7KG120300, Pavir.7KG121300, Pavir.7KG121900, Pavir.7KG122700, Pavir.7KG122900, Pavir.7KG123800, Pavir.7KG124700, Pavir.7KG125000, Pavir.7KG125100, Pavir.7KG126300, Pavir.7KG126400, Pavir.7KG127100,
Pavir.7KG127200, Pavir.7KG129300, Pavir.7KG129500, Pavir.7KG129700, Pavir.7KG130200, Pavir.7KG130500, Pavir.7KG130900, Pavir.7KG131600, Pavir.7KG131700, Pavir.7KG132100, Pavir.7KG132200, Pavir.7KG133300, Pavir.7KG134600, Pavir.7KG134800, Pavir.7KG135000, Pavir.7KG135100, Pavir.7KG135400, Pavir.7KG135500, Pavir.7KG135700, Pavir.7KG135900, Pavir.7KG136700, Pavir.7KG136900, Pavir.7KG137200, Pavir.7KG137800, Pavir.7KG138300,
Pavir.7KG139700, Pavir.7KG140200, Pavir.7KG140500, Pavir.7KG141200, Pavir.7KG141500, Pavir.7KG141800, Pavir.7KG143200, Pavir.7KG143700, Pavir.7KG144100, Pavir.7KG144200, Pavir.7KG145200, Pavir.7KG145700, Pavir.7KG145900, Pavir.7KG146000, Pavir.7KG146500, Pavir.7KG147000, Pavir.7KG147100, Pavir.7KG148200, Pavir.7KG149000, Pavir.7KG149900, Pavir.7KG151800, Pavir.7KG152300, Pavir.7KG152800, Pavir.7KG154800, Pavir.7KG155000,
Pavir.7KG155500, Pavir.7KG155600, Pavir.7KG156400, Pavir.7KG156800, Pavir.7KG157000, Pavir.7KG158600, Pavir.7KG162300, Pavir.7KG162400, Pavir.7KG163100, Pavir.7KG163400, Pavir.7KG163600, Pavir.7KG164100, Pavir.7KG164700, Pavir.7KG165200, Pavir.7KG168200, Pavir.7KG168600, Pavir.7KG168700, Pavir.7KG168900, Pavir.7KG169200, Pavir.7KG169500, Pavir.7KG169800, Pavir.7KG170900, Pavir.7KG171100, Pavir.7KG173300, Pavir.7KG173500,
Pavir.7KG173700, Pavir.7KG173800, Pavir.7KG174100, Pavir.7KG175100, Pavir.7KG175700, Pavir.7KG175900, Pavir.7KG176300, Pavir.7KG176500, Pavir.7KG176600, Pavir.7KG178500, Pavir.7KG178700, Pavir.7KG179500, Pavir.7KG179700, Pavir.7KG181700, Pavir.7KG182000, Pavir.7KG182400, Pavir.7KG182700, Pavir.7KG183400, Pavir.7KG183500, Pavir.7KG183600, Pavir.7KG184700, Pavir.7KG184800, Pavir.7KG185200, Pavir.7KG186100, Pavir.7KG186200,
Pavir.7KG186800, Pavir.7KG187700, Pavir.7KG188100, Pavir.7KG189700, Pavir.7KG191400, Pavir.7KG193100, Pavir.7KG193500, Pavir.7KG195000, Pavir.7KG195100, Pavir.7KG195200, Pavir.7KG195500, Pavir.7KG196100, Pavir.7KG196200, Pavir.7KG197500, Pavir.7KG198400, Pavir.7KG198700, Pavir.7KG199700, Pavir.7KG199800, Pavir.7KG200200, Pavir.7KG200500, Pavir.7KG200600, Pavir.7KG201600, Pavir.7KG201700, Pavir.7KG202200, Pavir.7KG203000,
Pavir.7KG203900, Pavir.7KG204700, Pavir.7KG204800, Pavir.7KG204900, Pavir.7KG205400, Pavir.7KG205500, Pavir.7KG206000, Pavir.7KG206100, Pavir.7KG206200, Pavir.7KG206400, Pavir.7KG207100, Pavir.7KG209200, Pavir.7KG209500, Pavir.7KG210400, Pavir.7KG210800, Pavir.7KG211300, Pavir.7KG211400, Pavir.7KG212200, Pavir.7KG212500, Pavir.7KG212600, Pavir.7KG213400, Pavir.7KG214100, Pavir.7KG214900, Pavir.7KG215400, Pavir.7KG215800,
Pavir.7KG216200, Pavir.7KG217100, Pavir.7KG217200, Pavir.7KG217600, Pavir.7KG217800, Pavir.7KG218800, Pavir.7KG219600, Pavir.7KG220000, Pavir.7KG220600, Pavir.7KG220700, Pavir.7KG221100, Pavir.7KG222000, Pavir.7KG223000, Pavir.7KG223100, Pavir.7KG223400, Pavir.7KG223900, Pavir.7KG224300, Pavir.7KG225400, Pavir.7KG225700, Pavir.7KG225800, Pavir.7KG226500, Pavir.7KG227100, Pavir.7KG227200, Pavir.7KG227700, Pavir.7KG228200,
Pavir.7KG228600, Pavir.7KG229200, Pavir.7KG229500, Pavir.7KG229600, Pavir.7KG231100, Pavir.7KG231200, Pavir.7KG232800, Pavir.7KG233500, Pavir.7KG233600, Pavir.7KG234400, Pavir.7KG235000, Pavir.7KG235200, Pavir.7KG236100, Pavir.7KG236200, Pavir.7KG236500, Pavir.7KG236600, Pavir.7KG236700, Pavir.7KG236900, Pavir.7KG237100, Pavir.7KG237300, Pavir.7KG237800, Pavir.7KG238200, Pavir.7KG238400, Pavir.7KG239000, Pavir.7KG239100,
Pavir.7KG239800, Pavir.7KG239900, Pavir.7KG240300, Pavir.7KG241800, Pavir.7KG241900, Pavir.7KG242200, Pavir.7KG243100, Pavir.7KG243200, Pavir.7KG243300, Pavir.7KG243500, Pavir.7KG243800, Pavir.7KG244500, Pavir.7KG245400, Pavir.7KG245500, Pavir.7KG246200, Pavir.7KG246800, Pavir.7KG246900, Pavir.7KG247800, Pavir.7KG250000, Pavir.7KG251100, Pavir.7KG252200, Pavir.7KG252400, Pavir.7KG253600, Pavir.7KG255400, Pavir.7KG255600,
Pavir.7KG255800, Pavir.7KG255900, Pavir.7KG256000, Pavir.7KG257700, Pavir.7KG258400, Pavir.7KG258500, Pavir.7KG258600, Pavir.7KG258800, Pavir.7KG259000, Pavir.7KG259300, Pavir.7KG259800, Pavir.7KG259900, Pavir.7KG260000, Pavir.7KG260100, Pavir.7KG260300, Pavir.7KG260700, Pavir.7KG261500, Pavir.7KG261600, Pavir.7KG262800, Pavir.7KG264000, Pavir.7KG264400, Pavir.7KG264900, Pavir.7KG266300, Pavir.7KG267700, Pavir.7KG269500,
Pavir.7KG272200, Pavir.7KG272300, Pavir.7KG272400, Pavir.7KG272700, Pavir.7KG272800, Pavir.7KG274600, Pavir.7KG274700, Pavir.7KG274900, Pavir.7KG277200, Pavir.7KG278300, Pavir.7KG279300, Pavir.7KG280800, Pavir.7KG282100, Pavir.7KG282600, Pavir.7KG282700, Pavir.7KG282800, Pavir.7KG283100, Pavir.7KG283500, Pavir.7KG284500, Pavir.7KG285700, Pavir.7KG285800, Pavir.7KG286000, Pavir.7KG287000, Pavir.7KG287100, Pavir.7KG287800,
Pavir.7KG288100, Pavir.7KG288500, Pavir.7KG289000, Pavir.7KG289200, Pavir.7KG290300, Pavir.7KG290600, Pavir.7KG291000, Pavir.7KG292800, Pavir.7KG295700, Pavir.7KG295900, Pavir.7KG297100, Pavir.7KG298600, Pavir.7KG298800, Pavir.7KG299100, Pavir.7KG301100, Pavir.7KG301200, Pavir.7KG301300, Pavir.7KG301900, Pavir.7KG302100, Pavir.7KG302400, Pavir.7KG302700, Pavir.7KG303100, Pavir.7KG303600, Pavir.7KG304500, Pavir.7KG304600,
Pavir.7KG304700, Pavir.7KG305000, Pavir.7KG306300, Pavir.7KG306400, Pavir.7KG307300, Pavir.7KG307400, Pavir.7KG307800, Pavir.7KG309700, Pavir.7KG309800, Pavir.7KG310300, Pavir.7KG310400, Pavir.7KG311200, Pavir.7KG311600, Pavir.7KG311700, Pavir.7KG312700, Pavir.7KG312900, Pavir.7KG313500, Pavir.7KG313900, Pavir.7KG314100, Pavir.7KG314500, Pavir.7KG315000, Pavir.7KG315300, Pavir.7KG315400, Pavir.7KG315700, Pavir.7KG315800,
Pavir.7KG316800, Pavir.7KG317100, Pavir.7KG318200, Pavir.7KG319300, Pavir.7KG319700, Pavir.7KG320500, Pavir.7KG320600, Pavir.7KG320700, Pavir.7KG320800, Pavir.7KG322800, Pavir.7KG323300, Pavir.7KG323600, Pavir.7KG323900, Pavir.7KG324200, Pavir.7KG324300, Pavir.7KG324600, Pavir.7KG324800, Pavir.7KG325200, Pavir.7KG325800, Pavir.7KG326100, Pavir.7KG326400, Pavir.7KG326700, Pavir.7KG326900, Pavir.7KG328200, Pavir.7KG328400,
Pavir.7KG328500, Pavir.7KG329000, Pavir.7KG329300, Pavir.7KG329400, Pavir.7KG329500, Pavir.7KG330000, Pavir.7KG330300, Pavir.7KG330400, Pavir.7KG332000, Pavir.7KG332500, Pavir.7KG334700, Pavir.7KG335600, Pavir.7KG336100, Pavir.7KG336700, Pavir.7KG337200, Pavir.7KG337800, Pavir.7KG337900, Pavir.7KG338600, Pavir.7KG339500, Pavir.7KG341100, Pavir.7KG341600, Pavir.7KG342400, Pavir.7KG343400, Pavir.7KG343800, Pavir.7KG343900,
Pavir.7KG344400, Pavir.7KG344500, Pavir.7KG345400, Pavir.7KG345600, Pavir.7KG346100, Pavir.7KG346600, Pavir.7KG347500, Pavir.7KG347800, Pavir.7KG348300, Pavir.7KG349900, Pavir.7KG350200, Pavir.7KG350400, Pavir.7KG350500, Pavir.7KG351100, Pavir.7KG351400, Pavir.7KG351900, Pavir.7KG352000, Pavir.7KG352700, Pavir.7KG353000, Pavir.7KG355300, Pavir.7KG355700, Pavir.7KG355800, Pavir.7KG356500, Pavir.7KG356900, Pavir.7KG357000,
Pavir.7KG357200, Pavir.7KG357300, Pavir.7KG357500, Pavir.7KG357700, Pavir.7KG357900, Pavir.7KG358000, Pavir.7KG358100, Pavir.7KG358200, Pavir.7KG358500, Pavir.7KG358600, Pavir.7KG359100, Pavir.7KG359600, Pavir.7KG360200, Pavir.7KG360500, Pavir.7KG360900, Pavir.7KG361000, Pavir.7KG361400, Pavir.7KG361500, Pavir.7KG361700, Pavir.7KG361900, Pavir.7KG362800, Pavir.7KG363000, Pavir.7KG363100, Pavir.7KG363400, Pavir.7KG364200,
Pavir.7KG364700, Pavir.7KG365100, Pavir.7KG365800, Pavir.7KG366400, Pavir.7KG366500, Pavir.7KG366600, Pavir.7KG366700, Pavir.7KG367000, Pavir.7KG367700, Pavir.7KG367800, Pavir.7KG368500, Pavir.7KG368700, Pavir.7KG368800, Pavir.7KG369600, Pavir.7KG369900, Pavir.7KG370500, Pavir.7KG370600, Pavir.7KG371500, Pavir.7KG371900, Pavir.7KG372300, Pavir.7KG373000, Pavir.7KG373100, Pavir.7KG373900, Pavir.7KG374400, Pavir.7KG375000
